Pathway: Pyrimidine metabolism - Propionibacterium freudenreichii subsp. shermanii CIRM-BIA1
KEGG pathway pfr00240
Organism: Propionibacterium freudenreichii subsp. shermanii CIRM-BIA1 (Prokaryotes > Bacteria > Actinomycetota > Propionibacterium)
Genes are placed on KEGG's reference pathway by orthology. The organism may not use every step.
Class: Metabolism > Nucleotide metabolism

[Pyrimidine ribonucleotide biosynthesis, UMP => UDP/UTP,CDP/CTP (module M00052, complete in this genome)]
1) UMP <=> UDP. ATP + UMP <=> ADP + UDP (R00158, EC 2.7.4.22). Catalysed by uridylate kinase: pyrH (PFREUD_14760).
2) UDP <=> UTP. ATP + UDP <=> ADP + UTP (R00156, EC 2.7.4.6). Catalysed by nucleoside-diphosphate kinase: ndk (PFREUD_08360).
3) UTP => CTP. ATP + UTP + Ammonia <=> ADP + Orthophosphate + CTP (R00571, EC 6.3.4.2). Catalysed by CTP synthase: pyrG (PFREUD_13650). Alternatively: ATP + UTP + L-Glutamine + H2O <=> ADP + Orthophosphate + CTP + L-Glutamate (R00573, EC 6.3.4.2). Catalysed by CTP synthase: pyrG.
4) CTP <=> CDP. ATP + CDP <=> ADP + CTP (R00570, EC 2.7.4.6). Catalysed by nucleoside-diphosphate kinase: ndk.

[De novo pyrimidine biosynthesis, glutamine (+ PRPP) => UMP (module M00051, partly present)]
1) L-Glutamine => Carbamoyl phosphate. 2 ATP + L-Glutamine + HCO3- + H2O <=> 2 ADP + Orthophosphate + L-Glutamate + Carbamoyl phosphate (R00575, EC 6.3.5.5). Catalysed by carbamoyl-phosphate synthase large subunit: carB_(pyrA) (PFREUD_11470); carbamoyl-phosphate synthase small subunit: carA (PFREUD_11480).
2) Carbamoyl phosphate => N-Carbamoyl-L-aspartate. Carbamoyl phosphate + L-Aspartate <=> Orthophosphate + N-Carbamoyl-L-aspartate (R01397, EC 2.1.3.2). Catalysed by aspartate carbamoyltransferase catalytic subunit: pyrB (PFREUD_17440).
3) N-Carbamoyl-L-aspartate <=> (S)-Dihydroorotate. (S)-Dihydroorotate + H2O <=> N-Carbamoyl-L-aspartate (R01993, EC 3.5.2.3). Catalysed by dihydroorotase: pyrC (PFREUD_08620).
4) (S)-Dihydroorotate <=> Orotate. (S)-Dihydroorotate + Fumarate <=> Orotate + Succinate (R01867, EC 1.3.98.1). Catalysed by dihydroorotate dehydrogenase (fumarate): PFREUD_01850, PFREUD_07080. Alternatively: (S)-Dihydroorotate + Quinone <=> Orotate + Hydroquinone (R01868, EC 1.3.5.2). Catalysed by dihydroorotate dehydrogenase: pyrD (PFREUD_11460).
5) Orotate + 5-Phospho-alpha-D-ribose 1-diphosphate <=> Orotidine 5'-phosphate. Orotidine 5'-phosphate + Diphosphate <=> Orotate + 5-Phospho-alpha-D-ribose 1-diphosphate (R01870, EC 2.4.2.10). Catalysed by orotate phosphoribosyltransferase: pyrE (PFREUD_19200).
6) Orotidine 5'-phosphate => UMP. Orotidine 5'-phosphate <=> UMP + CO2 (R00965, EC 4.1.1.23). Catalysed by orotidine-5'-phosphate decarboxylase: pyrF (PFREUD_11450).

[Pyrimidine deoxyribonucleotide biosynthesis, UDP => dTTP (module M00938, partly present)]
1) UDP => dUDP. dUDP + Thioredoxin disulfide + H2O <=> Thioredoxin + UDP (R02018, EC 1.17.4.1). Catalysed by ribonucleoside-diphosphate reductase alpha chain: nrdJ (PFREUD_13010).
2) dUDP <=> dUTP. ATP + dUDP <=> ADP + dUTP (R02331, EC 2.7.4.6). Catalysed by nucleoside-diphosphate kinase: ndk.
3) dUTP => dUMP. Reaction R02100. No gene is listed for this step.
4) dUMP => dTMP. dUMP + 5,10-Methylenetetrahydrofolate <=> Dihydrofolate + dTMP (R02101, EC 2.1.1.45). Catalysed by thymidylate synthase: thyA (PFREUD_07610).
5) dTMP => dTDP. ATP + dTMP <=> ADP + dTDP (R02094, EC 2.7.4.9). Catalysed by dTMP kinase: tmk (PFREUD_20540).
6) dTDP <=> dTTP. ATP + dTDP <=> ADP + dTTP (R02093, EC 2.7.4.6). Catalysed by nucleoside-diphosphate kinase: ndk.

[Deoxyribonucleotide biosynthesis, ADP/GDP/CDP/UDP => dATP/dGTP/dCTP/dUTP (module M00053, partly present)]
1) ADP => dADP. dADP + Thioredoxin disulfide + H2O <=> Thioredoxin + ADP (R02017, EC 1.17.4.1). Catalysed by ribonucleoside-diphosphate reductase alpha chain: nrdJ.
2) dADP => dATP. ATP + dADP <=> ADP + dATP (R01137, EC 2.7.4.6). Catalysed by nucleoside-diphosphate kinase: ndk.
3) New starting compound: GDP => dGDP. dGDP + Thioredoxin disulfide + H2O <=> GDP + Thioredoxin (R02019, EC 1.17.4.1). Catalysed by ribonucleoside-diphosphate reductase alpha chain: nrdJ.
4) dGDP => dGTP. ATP + dGDP <=> ADP + dGTP (R01857, EC 2.7.4.6). Catalysed by nucleoside-diphosphate kinase: ndk.
5) New starting compound: CDP => dCDP. dCDP + Thioredoxin disulfide + H2O <=> Thioredoxin + CDP (R02024, EC 1.17.4.1). Catalysed by ribonucleoside-diphosphate reductase alpha chain: nrdJ.
6) dCDP <=> dCTP. ATP + dCDP <=> ADP + dCTP (R02326, EC 2.7.4.6). Catalysed by nucleoside-diphosphate kinase: ndk.
7) New starting compound: UDP => dUDP. Reaction R02018 (nrdJ), as in step 1 of module M00938.
8) dUDP <=> dUTP. Reaction R02331 (ndk), as in step 2 of module M00938.

[Further reactions]
Uracil => UMP. UMP + Diphosphate <=> Uracil + 5-Phospho-alpha-D-ribose 1-diphosphate (R00966, EC 2.4.2.9). Catalysed by uracil phosphoribosyltransferase: upp (PFREUD_19730).
dUMP => dUDP. ATP + dUMP <=> ADP + dUDP (R02098, EC 2.7.4.9). Catalysed by dTMP kinase: tmk.
dTTP => dTMP. dTTP + H2O <=> dTMP + Diphosphate (R11323, EC 3.6.1.-). Catalysed by nucleoside triphosphate pyrophosphatase: maf (PFREUD_07150).
UTP => UMP. UTP + H2O <=> UMP + Diphosphate (R00662, EC 3.6.1.-). Catalysed by nucleoside triphosphate pyrophosphatase: maf.
CTP => CMP. CTP + H2O <=> CMP + Diphosphate (R00515, EC 3.6.1.-). Catalysed by nucleoside triphosphate pyrophosphatase: maf.
CMP <=> CDP. ATP + CMP <=> ADP + CDP (R00512, EC 2.7.4.25). Catalysed by CMP/dCMP kinase: cmk (PFREUD_11270).
dCMP => dUMP. dCMP + H2O <=> dUMP + Ammonia (R01663, EC 3.5.4.12). Catalysed by dCMP deaminase: PFREUD_05030.
dCMP <=> dCDP. ATP + dCMP <=> ADP + dCDP (R01665, EC 2.7.4.25). Catalysed by CMP/dCMP kinase: cmk.
2'-Deoxy-5-hydroxymethylcytidine-5'-diphosphate => 2'-Deoxy-5-hydroxymethylcytidine-5'-triphosphate. 2'-Deoxy-5-hydroxymethylcytidine-5'-diphosphate + ATP <=> 2'-Deoxy-5-hydroxymethylcytidine-5'-triphosphate + ADP (R00139, EC 2.7.4.6). Catalysed by nucleoside-diphosphate kinase: ndk.

[Modules complete in this genome]
Pyrimidine ribonucleotide biosynthesis, UMP => UDP/UTP,CDP/CTP (M00052)
